Organism: Halomonas organivorans. Proteins placed by automatic annotation (unreviewed entries).

Member: apolipoprotein N-acyltransferase (EC 2.3.1.269). Genes: lnt (FHR96_004388, A0A7W5G7Q5)
  N-terminal S-1,2-diacyl-sn-glyceryl-L-cysteinyl-[lipoprotein] + a glycerophospholipid = N-acyl-S-1,2-diacyl-sn-glyceryl-L-cysteinyl-[lipoprotein] + a 2-acyl-sn-glycero-3-phospholipid + H(+) [RHEA:48228]

Pathway: lipoprotein biosynthesis (N-acyl transfer) (protein modification) in Halomonas organivorans.
